Organism: Hydrocarboniclastica marina. Proteins placed by automatic annotation (unreviewed entries).

Sub-pathway: AMP from ADP
Step 1 of 1: adenylate kinase (EC 2.7.4.3). Genes: adk (soil367_04820, A0A4P7XEL0)
  AMP + ATP = 2 ADP [RHEA:12973]

Sub-pathway: AMP from adenine
Step 1 of 1: adenine phosphoribosyltransferase (EC 2.4.2.7). Genes: apt (soil367_12330, A0A4P7XIS6)
  AMP + diphosphate = 5-phospho-alpha-D-ribose 1-diphosphate + adenine [RHEA:16609]

Pathway: AMP biosynthesis via salvage pathway (purine metabolism) in Hydrocarboniclastica marina.
